L-arginine degradation via ADI pathway in Nonomuraea jabiensis

Class: Amino-acid degradation. Proteins placed by automatic annotation (unreviewed entries).

Sub-pathway: carbamoyl phosphate from L-arginine
Step 1 of 2: arginine deiminase (EC 3.5.3.6). Genes: arcA (HD596_006449, A0A7W9G9P2)
  L-arginine + H2O = L-citrulline + NH4(+) [RHEA:19597]
